# Purine metabolism - Pseudoalteromonas issachenkonii
KEGG pathway pia00230
Organism: Pseudoalteromonas issachenkonii (Prokaryotes > Bacteria > other Gammaproteobacteria > Pseudoalteromonas)
Derived from the reference map by orthology, which does not show that the pathway is active here.
Only part of this genome's gene assignments is listed here.
Class: Metabolism > Nucleotide metabolism

## De novo purine biosynthesis, PRPP + glutamine => IMP (module M00048, complete in this genome)
Step 1: 5-Phospho-alpha-D-ribose 1-diphosphate + L-Glutamine => 5-Phosphoribosylamine. Reaction R01072.
Step 2: 5-Phosphoribosylamine => 5'-Phosphoribosylglycinamide. ATP + 5-Phosphoribosylamine + Glycine <=> ADP + Orthophosphate + 5'-Phosphoribosylglycinamide (R04144, EC 6.3.4.13). Catalysed by phosphoribosylamine---glycine ligase: PI2015_2682.
Step 3: 5'-Phosphoribosylglycinamide => 5'-Phosphoribosyl-N-formylglycinamide. Reaction R04325 or R06974.
Step 4: 5'-Phosphoribosyl-N-formylglycinamide => 2-(Formamido)-N1-(5'-phosphoribosyl)acetamidine. ATP + 5'-Phosphoribosyl-N-formylglycinamide + L-Glutamine + H2O <=> ADP + Orthophosphate + 2-(Formamido)-N1-(5'-phosphoribosyl)acetamidine + L-Glutamate (R04463, EC 6.3.5.3). Catalysed by phosphoribosylformylglycinamidine synthase: PI2015_0737.
Step 5: 2-(Formamido)-N1-(5'-phosphoribosyl)acetamidine => Aminoimidazole ribotide. Reaction R04208.
Step 6: Aminoimidazole ribotide => 5-Carboxyamino-1-(5-phospho-D-ribosyl)imidazole. Reaction R07404.
Step 7: 5-Carboxyamino-1-(5-phospho-D-ribosyl)imidazole <=> 1-(5-Phospho-D-ribosyl)-5-amino-4-imidazolecarboxylate (R07405, EC 5.4.99.18). Catalysed by 5-(carboxyamino)imidazole ribonucleotide mutase: PI2015_1501.
Step 8: 1-(5-Phospho-D-ribosyl)-5-amino-4-imidazolecarboxylate <=> 1-(5'-Phosphoribosyl)-5-amino-4-(N-succinocarboxamide)-imidazole. Reaction R04591.
Step 9: 1-(5'-Phosphoribosyl)-5-amino-4-(N-succinocarboxamide)-imidazole <=> 1-(5'-Phosphoribosyl)-5-amino-4-imidazolecarboxamide. 1-(5'-Phosphoribosyl)-5-amino-4-(N-succinocarboxamide)-imidazole <=> Fumarate + 1-(5'-Phosphoribosyl)-5-amino-4-imidazolecarboxamide (R04559, EC 4.3.2.2). Catalysed by adenylosuccinate lyase: PI2015_1612.
Step 10: 1-(5'-Phosphoribosyl)-5-amino-4-imidazolecarboxamide => 1-(5'-Phosphoribosyl)-5-formamido-4-imidazolecarboxamide. 10-Formyltetrahydrofolate + 1-(5'-Phosphoribosyl)-5-amino-4-imidazolecarboxamide <=> Tetrahydrofolate + 1-(5'-Phosphoribosyl)-5-formamido-4-imidazolecarboxamide (R04560, EC 2.1.2.3). Catalysed by phosphoribosylaminoimidazolecarboxamide formyltransferase / IMP cyclohydrolase: PI2015_2680.
Step 11: 1-(5'-Phosphoribosyl)-5-formamido-4-imidazolecarboxamide <=> IMP. IMP + H2O <=> 1-(5'-Phosphoribosyl)-5-formamido-4-imidazolecarboxamide (R01127, EC 3.5.4.10). Catalysed by phosphoribosylaminoimidazolecarboxamide formyltransferase / IMP cyclohydrolase: PI2015_2680.

## Adenine ribonucleotide biosynthesis, IMP => ADP,ATP (module M00049, complete in this genome)
Step 1: IMP => N6-(1,2-Dicarboxyethyl)-AMP. GTP + IMP + L-Aspartate <=> GDP + Orthophosphate + N6-(1,2-Dicarboxyethyl)-AMP (R01135, EC 6.3.4.4). Catalysed by adenylosuccinate synthase: PI2015_2755.
Step 2: N6-(1,2-Dicarboxyethyl)-AMP => AMP. N6-(1,2-Dicarboxyethyl)-AMP <=> Fumarate + AMP (R01083, EC 4.3.2.2). Catalysed by adenylosuccinate lyase: PI2015_1612.
Step 3: AMP <=> ADP. ATP + AMP <=> 2 ADP (R00127, EC 2.7.4.3). Catalysed by adenylate kinase: PI2015_1762.
Step 4: ADP <=> ATP. ATP + NDP <=> ADP + Nucleoside triphosphate (R00331, EC 2.7.4.6). Catalysed by nucleoside-diphosphate kinase: PI2015_3216.

## Deoxyribonucleotide biosynthesis, ADP/GDP/CDP/UDP => dATP/dGTP/dCTP/dUTP (module M00053, complete in this genome)
Step 1: ADP => dADP. dADP + Thioredoxin disulfide + H2O <=> Thioredoxin + ADP (R02017, EC 1.17.4.1). Catalysed by ribonucleoside-diphosphate reductase alpha chain: PI2015_1416; ribonucleoside-diphosphate reductase beta chain: PI2015_1415.
Step 2: dADP <=> dATP. ATP + dADP <=> ADP + dATP (R01137, EC 2.7.4.6). Catalysed by nucleoside-diphosphate kinase: PI2015_3216.
Step 3: New starting compound: GDP => dGDP. dGDP + Thioredoxin disulfide + H2O <=> GDP + Thioredoxin (R02019, EC 1.17.4.1). Catalysed by ribonucleoside-diphosphate reductase alpha chain: PI2015_1416; ribonucleoside-diphosphate reductase beta chain: PI2015_1415.
Step 4: dGDP <=> dGTP. ATP + dGDP <=> ADP + dGTP (R01857, EC 2.7.4.6). Catalysed by nucleoside-diphosphate kinase: PI2015_3216.
Step 5: New starting compound: CDP => dCDP. dCDP + Thioredoxin disulfide + H2O <=> Thioredoxin + CDP (R02024, EC 1.17.4.1). Catalysed by ribonucleoside-diphosphate reductase alpha chain: PI2015_1416; ribonucleoside-diphosphate reductase beta chain: PI2015_1415.
Step 6: dCDP => dCTP. ATP + dCDP <=> ADP + dCTP (R02326, EC 2.7.4.6). Catalysed by nucleoside-diphosphate kinase: PI2015_3216.
Step 7: New starting compound: UDP => dUDP. dUDP + Thioredoxin disulfide + H2O <=> Thioredoxin + UDP (R02018, EC 1.17.4.1). Catalysed by ribonucleoside-diphosphate reductase alpha chain: PI2015_1416; ribonucleoside-diphosphate reductase beta chain: PI2015_1415.
Step 8: dUDP => dUTP. ATP + dUDP <=> ADP + dUTP (R02331, EC 2.7.4.6). Catalysed by nucleoside-diphosphate kinase: PI2015_3216.

## Guanine ribonucleotide biosynthesis, IMP => GDP,GTP (module M00050, partly present)
Step 1: IMP => Xanthosine 5'-phosphate. IMP + NAD+ + H2O <=> Xanthosine 5'-phosphate + NADH + H+ (R01130, EC 1.1.1.205). Catalysed by IMP dehydrogenase: PI2015_2348.
Step 2: Xanthosine 5'-phosphate => GMP. Reaction R01230 or R01231.
Step 3: GMP <=> GDP. Reaction R00332.
Step 4: GDP <=> GTP. ATP + GDP <=> ADP + GTP (R00330, EC 2.7.4.6). Catalysed by nucleoside-diphosphate kinase: PI2015_3216.

## Further reactions
* Adenosine => Inosine. Adenosine + H2O <=> Inosine + Ammonia (R01560, EC 3.5.4.4). Catalysed by adenosine deaminase: PI2015_0102.
* 1-(5'-Phosphoribosyl)-5-amino-4-imidazolecarboxamide <=> 5-Amino-4-imidazolecarboxyamide. 1-(5'-Phosphoribosyl)-5-amino-4-imidazolecarboxamide + Diphosphate <=> 5-Amino-4-imidazolecarboxyamide + 5-Phospho-alpha-D-ribose 1-diphosphate (R04378, EC 2.4.2.7). Catalysed by adenine phosphoribosyltransferase: PI2015_1768.
* dAMP <=> dADP. ATP + dAMP <=> ADP + dADP (R01547, EC 2.7.4.3). Catalysed by adenylate kinase: PI2015_1762.
* Deoxyadenosine => Deoxyinosine. Deoxyadenosine + H2O <=> Deoxyinosine + Ammonia (R02556, EC 3.5.4.4). Catalysed by adenosine deaminase: PI2015_0102.
* AMP <=> Adenine. AMP + Diphosphate <=> Adenine + 5-Phospho-alpha-D-ribose 1-diphosphate (R00190, EC 2.4.2.7). Catalysed by adenine phosphoribosyltransferase: PI2015_1768.
* N6-Succino-2-amino-2'-deoxyadenylate => dZMP. N6-Succino-2-amino-2'-deoxyadenylate <=> dZMP + Fumarate (R12851, EC 4.3.2.2). Catalysed by adenylosuccinate lyase: PI2015_1612.
* dZDP => dZTP. dZDP + ATP <=> dZTP + ADP (R12853, EC 2.7.4.6). Catalysed by nucleoside-diphosphate kinase: PI2015_3216.
* GTP => Guanosine 3'-diphosphate 5'-triphosphate. ATP + GTP <=> AMP + Guanosine 3'-diphosphate 5'-triphosphate (R00429, EC 2.7.6.5). Catalysed by GTP pyrophosphokinase: PI2015_2266.
* Guanosine 3'-diphosphate 5'-triphosphate <=> Guanosine 3',5'-bis(diphosphate). Guanosine 3'-diphosphate 5'-triphosphate + H2O <=> Guanosine 3',5'-bis(diphosphate) + Orthophosphate (R03409, EC 3.6.1.11, 3.6.1.40). Catalysed by exopolyphosphatase / guanosine-5'-triphosphate,3'-diphosphate pyrophosphatase: PI2015_0118.
* IDP <=> ITP. ATP + IDP <=> ADP + ITP (R00722, EC 2.7.4.6). Catalysed by nucleoside-diphosphate kinase: PI2015_3216.
* ADP-ribose => D-Ribose 5-phosphate. ADP-ribose + H2O <=> AMP + D-Ribose 5-phosphate (R01054, EC 3.6.1.-). Catalysed by ADP compounds hydrolase: PI2015_0127.
* alpha-D-Ribose 1-phosphate <=> D-Ribose 5-phosphate (R01057, EC 5.4.2.2). Catalysed by phosphoglucomutase: PI2015_1553.
* dIDP <=> dITP. ATP + dIDP <=> ADP + dITP (R03530, EC 2.7.4.6). Catalysed by nucleoside-diphosphate kinase: PI2015_3216.
* Adenylyl sulfate => 3'-Phosphoadenylyl sulfate. ATP + Adenylyl sulfate <=> ADP + 3'-Phosphoadenylyl sulfate (R00509, EC 2.7.1.25). Catalysed by adenylylsulfate kinase: PI2015_0221.

## Modules complete in this genome
* De novo purine biosynthesis, PRPP + glutamine => IMP (M00048)
* Adenine ribonucleotide biosynthesis, IMP => ADP,ATP (M00049)
* Deoxyribonucleotide biosynthesis, ADP/GDP/CDP/UDP => dATP/dGTP/dCTP/dUTP (M00053)
